# Mismatch repair - Streptococcus ruminantium
KEGG pathway srq03430
Organism: Streptococcus ruminantium (Prokaryotes > Bacteria > Bacilli > Streptococcus)
Derived from the reference map by orthology, which does not show that the pathway is active here.
Class: Genetic Information Processing > Replication and repair

[Genes]
* mutG (SR187_9840): DNA mismatch repair protein [K03555]
* mutS2 (SR187_1265): endonuclease [K07456]
* mutL (SR187_0410): DNA mismatch repair endonuclease [K03572]
* pcrA (SR187_5575): DNA helicase [K03657; EC 5.6.2.4]
* SR187_2440: exodeoxyribonuclease VII large subunit [K03601; EC 3.1.11.6]
* SR187_2445: exodeoxyribonuclease VII small subunit [K03602; EC 3.1.11.6]
* recJ (SR187_6355): single-stranded-DNA-specific exonuclease [K07462; EC 3.1.-.-]
* SR187_8230: single-stranded DNA-binding protein [K03111]
* SR187_0895: single-stranded DNA-binding protein [K03111]
* SR187_3930: DNA polymerase III subunit alpha [K02337; EC 2.7.7.7]
* SR187_8895: PolC-type DNA polymerase III [K03763; EC 2.7.7.7]
* SR187_0010: DNA polymerase III subunit beta [K02338; EC 2.7.7.7]
* SR187_2555: DNA polymerase III subunit gamma/tau [K02343; EC 2.7.7.7]
* SR187_6745: DNA polymerase III subunit delta [K02340; EC 2.7.7.7]
* SR187_3185: DNA polymerase III subunit delta' [K02341; EC 2.7.7.7]
* ligA (SR187_3510): NAD-dependent DNA ligase [K01972; EC 6.5.1.2]
* SR187_8195: restriction endonuclease subunit M [K06223; EC 2.1.1.72]
